# Methane metabolism - Rhizobium laguerreae
KEGG pathway rlw00680
Organism: Rhizobium laguerreae (Prokaryotes > Bacteria > Alphaproteobacteria > Rhizobium)
Genes are placed on KEGG's reference pathway by orthology. The organism may not use every step.
Class: Metabolism > Energy metabolism

Serine biosynthesis, glycerate-3P => serine (module M00020, complete in this genome)
(1) 3-Phospho-D-glycerate => 3-Phosphonooxypyruvate. 3-Phospho-D-glycerate + NAD+ <=> 3-Phosphonooxypyruvate + NADH + H+ (R01513, EC 1.1.1.95). Catalysed by D-3-phosphoglycerate dehydrogenase / 2-oxoglutarate reductase: serA (RlegWSM1455_17645), RlegWSM1455_28215.
(2) 3-Phosphonooxypyruvate => O-Phospho-L-serine. O-Phospho-L-serine + 2-Oxoglutarate <=> 3-Phosphonooxypyruvate + L-Glutamate (R04173, EC 2.6.1.52). Catalysed by phosphoserine aminotransferase: RlegWSM1455_17650.
(3) O-Phospho-L-serine => L-Serine. O-Phospho-L-serine + H2O <=> L-Serine + Orthophosphate (R00582, EC 3.1.3.3). Catalysed by phosphoserine phosphatase: serB (RlegWSM1455_14075).

Further reactions
- Glycine => L-Serine. 5,10-Methylenetetrahydrofolate + Glycine + H2O <=> Tetrahydrofolate + L-Serine (R00945, EC 2.1.2.1). Catalysed by glycine hydroxymethyltransferase: RlegWSM1455_06385.
- D-Glycerate => 2-Phospho-D-glycerate. D-Glycerate + ATP <=> 2-Phospho-D-glycerate + ADP (R08572, EC 2.7.1.165). Catalysed by glycerate 2-kinase: RlegWSM1455_08175.
- 2-Phospho-D-glycerate <=> Phosphoenolpyruvate. 2-Phospho-D-glycerate <=> Phosphoenolpyruvate + H2O (R00658, EC 4.2.1.11). Catalysed by enolase 1/2/3: eno (RlegWSM1455_08970).
- Oxaloacetate => (S)-Malate. (S)-Malate + NAD+ <=> Oxaloacetate + NADH + H+ (R00342, EC 1.1.1.37). Catalysed by malate dehydrogenase: mdh (RlegWSM1455_20050).
- Acetate <=> Acetyl phosphate. ATP + Acetate <=> ADP + Acetyl phosphate (R00315, EC 2.7.2.1). Catalysed by acetate kinase: RlegWSM1455_17565.
- Acetate <=> Acetyl-CoA. ATP + Acetate + CoA <=> AMP + Diphosphate + Acetyl-CoA (R00235, EC 6.2.1.1). Catalysed by acetyl-CoA synthetase: RlegWSM1455_19360, acs (RlegWSM1455_21285).
- (2R)-3-Sulfolactate => 3-Sulfopyruvate. (2R)-3-Sulfolactate + NAD+ <=> 3-Sulfopyruvate + NADH + H+ (R07136, EC 1.1.1.37). Catalysed by malate dehydrogenase: mdh.
- Glycerone phosphate <=> D-Fructose 1,6-bisphosphate. D-Fructose 1,6-bisphosphate <=> Glycerone phosphate + D-Glyceraldehyde 3-phosphate (R01068, EC 4.1.2.13). Catalysed by fructose-bisphosphate aldolase, class I: RlegWSM1455_17915; fructose-bisphosphate aldolase, class II: fba (RlegWSM1455_24460); fructose-bisphosphate aldolase, class I: RlegWSM1455_24055.
- L-Serine => 5,10-Methylenetetrahydromethanopterin. L-Serine + 5,6,7,8-Tetrahydromethanopterin <=> 5,10-Methylenetetrahydromethanopterin + Glycine + H2O (R09099, EC 2.1.2.1). Catalysed by glycine hydroxymethyltransferase: RlegWSM1455_06385.
- 2-Phospho-D-glycerate <=> 3-Phospho-D-glycerate (R01518, EC 5.4.2.11). Catalysed by 2,3-bisphosphoglycerate-dependent phosphoglycerate mutase: RlegWSM1455_22545, RlegWSM1455_11100.
- Formate => CO2. Formate + NAD+ <=> H+ + CO2 + NADH (R00519, EC 1.17.1.9). Catalysed by formate dehydrogenase major subunit: fdhF (RlegWSM1455_19820); formate dehydrogenase iron-sulfur subunit: RlegWSM1455_19825; formate dehydrogenase subunit delta: RlegWSM1455_19810; formate dehydrogenase subunit gamma: RlegWSM1455_19830.
- Formaldehyde => Formate. Formaldehyde + NAD+ + H2O <=> Formate + NADH + H+ (R00604, EC 1.2.1.46). Catalysed by glutathione-independent formaldehyde dehydrogenase: fdhA (RlegWSM1455_33770).
- Formaldehyde <=> S-(Hydroxymethyl)glutathione. Glutathione + Formaldehyde <=> S-(Hydroxymethyl)glutathione (R06982, EC 4.4.1.22). Catalysed by S-(hydroxymethyl)glutathione synthase: gfa (RlegWSM1455_28060).
- S-(Hydroxymethyl)glutathione => S-Formylglutathione. S-(Hydroxymethyl)glutathione + NAD+ <=> S-Formylglutathione + NADH + H+ (R06983, EC 1.1.1.284). Catalysed by S-(hydroxymethyl)glutathione dehydrogenase / alcohol dehydrogenase: RlegWSM1455_28050.
- S-Formylglutathione => Formate. S-Formylglutathione + H2O <=> Formate + Glutathione (R00527, EC 3.1.2.12). Catalysed by S-formylglutathione hydrolase: fghA (RlegWSM1455_28055).
- Methylamine => N-Methyl-L-glutamate. Methylamine + L-Glutamate <=> Ammonia + N-Methyl-L-glutamate (R01586, EC 2.1.1.21). Catalysed by methylamine---glutamate N-methyltransferase subunit A: RlegWSM1455_31305; methylamine---glutamate N-methyltransferase subunit B: RlegWSM1455_31300; methylamine---glutamate N-methyltransferase subunit C: RlegWSM1455_31295.
- N-Methyl-L-glutamate => Formaldehyde. N-Methyl-L-glutamate + Acceptor + H2O <=> L-Glutamate + Formaldehyde + Reduced acceptor (R00609, EC 1.5.99.5). Catalysed by methylglutamate dehydrogenase subunit A: RlegWSM1455_31320; methylglutamate dehydrogenase subunit B: RlegWSM1455_31325; methylglutamate dehydrogenase subunit C: RlegWSM1455_31330; methylglutamate dehydrogenase subunit D: RlegWSM1455_31335.
- Trimethylamine => Trimethylamine N-oxide. Trimethylamine + NADPH + H+ + Oxygen <=> Trimethylamine N-oxide + NADP+ + H2O (R05623, EC 1.14.13.148). Catalysed by trimethylamine monooxygenase: RlegWSM1455_31260.

Modules complete in this genome
- Serine biosynthesis, glycerate-3P => serine (M00020)
